Organism: Phellinidium pouzarii. Proteins placed by automatic annotation (unreviewed entries).

Sub-pathway: 7,8-dihydrofolate from 2-amino-4-hydroxy-6-hydroxymethyl-7,8-dihydropteridine diphosphate and 4-aminobenzoate
Step 1 of 2: dihydropteroate synthase (EC 2.5.1.15); 2-amino-4-hydroxy-6-hydroxymethyldihydropteridine diphosphokinase (EC 2.7.6.3). Genes: EW145_g6981 (A0A4S4KR35)
  (7,8-dihydropterin-6-yl)methyl diphosphate + 4-aminobenzoate = 7,8-dihydropteroate + diphosphate [RHEA:19949]
  6-hydroxymethyl-7,8-dihydropterin + ATP = (7,8-dihydropterin-6-yl)methyl diphosphate + AMP + H(+) [RHEA:11412]

Not placed at a step:
Other members. Genes: EW145_g788 (A0A4S4LHJ2)

Pathway: tetrahydrofolate biosynthesis (cofactor biosynthesis) in Phellinidium pouzarii.
